A KEGG organism pathway
Organism: Chryseobacterium gotjawalense (Prokaryotes > Bacteria > Bacteroidota > Chryseobacterium)
Genes are placed on KEGG's reference pathway by orthology. The organism may not use every step.

## Reactions
- L-Aspartate => 4-Phospho-L-aspartate. ATP + L-Aspartate <=> ADP + 4-Phospho-L-aspartate (R00480, EC 2.7.2.4). Catalysed by aspartate kinase: QGN23_06960; bifunctional aspartokinase / homoserine dehydrogenase 1: QGN23_07930.
- Pyruvate + L-Aspartate 4-semialdehyde => (2S,4S)-4-Hydroxy-2,3,4,5-tetrahydrodipicolinate. L-Aspartate 4-semialdehyde + Pyruvate <=> (2S,4S)-4-Hydroxy-2,3,4,5-tetrahydrodipicolinate + H2O (R10147, EC 4.3.3.7). Catalysed by 4-hydroxy-tetrahydrodipicolinate synthase: dapA (QGN23_06525).
- (2S,4S)-4-Hydroxy-2,3,4,5-tetrahydrodipicolinate => 2,3,4,5-Tetrahydrodipicolinate. 2,3,4,5-Tetrahydrodipicolinate + NAD+ + H2O <=> (2S,4S)-4-Hydroxy-2,3,4,5-tetrahydrodipicolinate + NADH + H+ (R04198, EC 1.17.1.8). Catalysed by 4-hydroxy-tetrahydrodipicolinate reductase: dapB (QGN23_05190).
- (2S,4S)-4-Hydroxy-2,3,4,5-tetrahydrodipicolinate => 2,3,4,5-Tetrahydrodipicolinate. 2,3,4,5-Tetrahydrodipicolinate + NADP+ + H2O <=> (2S,4S)-4-Hydroxy-2,3,4,5-tetrahydrodipicolinate + NADPH + H+ (R04199, EC 1.17.1.8). Catalysed by 4-hydroxy-tetrahydrodipicolinate reductase: dapB.

## Other genes on the map
- QGN23_11005: aspartate-semialdehyde dehydrogenase [K00133; EC 1.2.1.11]

Name of this pathway: Monobactam biosynthesis - Chryseobacterium gotjawalense
KEGG pathway chrc00261
Class: Metabolism > Biosynthesis of other secondary metabolites
